Malonyl-CoA biosynthesis in Allobosea thiooxidans

Class: Lipid metabolism. Proteins placed by automatic annotation (unreviewed entries).

Sub-pathway: malonyl-CoA from acetyl-CoA
Step 1 of 1: biotin carboxylase (EC 6.3.4.14). Genes: ARD30_22350 (A0A0Q3PF16)
  N(6)-biotinyl-L-lysyl-[protein] + hydrogencarbonate + ATP = N(6)-carboxybiotinyl-L-lysyl-[protein] + ADP + phosphate + H(+) [RHEA:13501]
Step 1 of 1: acetyl-CoA carboxytransferase (EC 2.1.3.15). Genes: accD (ARD30_07765, A0A0Q3M8B1), accA (ARD30_16630, A0A0Q3PIL8)
  N(6)-carboxybiotinyl-L-lysyl-[protein] + acetyl-CoA = N(6)-biotinyl-L-lysyl-[protein] + malonyl-CoA [RHEA:54728]
